A KEGG organism pathway
Organism: Staphylococcus roterodami (Prokaryotes > Bacteria > Bacilli > Staphylococcus)
Genes are placed on KEGG's reference pathway by orthology. The organism may not use every step.

## Genes
* secDF (ML435_07685): protein translocase subunit SecDF [K12257]
* secE (ML435_02470): preprotein translocase subunit SecE [K03073]
* secG (ML435_03705): preprotein translocase subunit SecG [K03075]
* secY (ML435_10675): preprotein translocase subunit SecY [K03076]
* secY2 (ML435_12815): accessory Sec system protein translocase subunit SecY2 [K03076]
* yajC (ML435_07695): preprotein translocase subunit YajC [K03210]
* yidC (ML435_09975): membrane protein insertase YidC [K03217]
* secA (ML435_03575): preprotein translocase subunit SecA [K03070; EC 7.4.2.8]
* secA2 (ML435_12795): accessory Sec system translocase SecA2 [K03070; EC 7.4.2.8]
* ftsY (ML435_05670): signal recognition particle-docking protein FtsY [K03110]
* ffh (ML435_05680): signal recognition particle protein [K03106; EC 3.6.5.4]

The pathway described above: Bacterial secretion system - Staphylococcus roterodami
KEGG pathway srot03070
Class: Environmental Information Processing > Membrane transport
